One subsystem of 16bestgem Undaria pinnatifida, a genome-scale metabolic model of Undaria pinnatifida: 3 reactions and 3 genes.

1. 2.7.8.11-RXN
   a CDP-diacylglycerol + myo-inositol => a 1-phosphatidyl-1D-myo-inositol + CMP + H+  (cytosol)
   Genes: UNPIN1806CG0030

2. CDP-diacylglycerol-L-serine O-phosphatidyltransferase
   a CDP-diacylglycerol + L-serine => CMP + a phosphatidylserine + H+  (cytosol)
   Genes: UNPIN0106CG0290

3. L-1-phosphatidylethanolamine:L-serine phosphatidyltransferase
   a phosphatidylethanolamine + L-serine <=> a phosphatidylserine + ethanolamine  (cytosol)
   Genes: (UNPIN0106CG0290) or (UNPIN0010CG0540)

Subsystem: superpathway of phospholipid biosynthesis II (plants)